16bestgem Dictyota dichotoma MALE: chitin degradation to ethanol
Organism: Dictyota dichotoma
4 reactions and 10 genes.

- chitin + H2O -> chitosan + acetate in the cytosol. chitin amidohydrolase, encoded by D_dichotoma_M_contig175_5035_1.
- CoA + acetate + ATP <-> acetyl-CoA + diphosphate + AMP in the cytosol. Acetate:CoA ligase (AMP-forming), encoded by (D_dichotoma_M_contig119_1519_1) or (D_dichotoma_M_contig16_4187_1) or (D_dichotoma_M_contig1927_5899_1) or (D_dichotoma_M_contig745_18293_1).
- acetyl-CoA + H2O + glyoxylate -> H+ + (S)-malate + CoA in the cytosol. L-Malate glyoxylate-lyase (CoA-acetylating), encoded by D_dichotoma_M_contig4179_13592_1.
- (S)-malate + NAD+ -> NADH + pyruvate + CO2 in the cytosol. (S)-Malate:NADP+ oxidoreductase(oxaloacetate-decarboxylating), encoded by (D_dichotoma_M_contig318_10969_1) or (D_dichotoma_M_contig692_17804_1) or (D_dichotoma_M_contig34_11572_1) or (D_dichotoma_M_contig117_1398_1).

Genes: D_dichotoma_M_contig318_10969_1, D_dichotoma_M_contig692_17804_1, D_dichotoma_M_contig34_11572_1, D_dichotoma_M_contig117_1398_1, D_dichotoma_M_contig119_1519_1, D_dichotoma_M_contig16_4187_1, D_dichotoma_M_contig1927_5899_1, D_dichotoma_M_contig745_18293_1, D_dichotoma_M_contig175_5035_1, D_dichotoma_M_contig4179_13592_1